beta-Alanine metabolism - Methanosarcina lacustris
KEGG pathway mls00410
Organism: Methanosarcina lacustris (Prokaryotes > Archaea > Methanobacteriota > Methanosarcina)
The steps and any description are KEGG's general ones. This genome's genes are matched to them by orthology.
Class: Metabolism > Metabolism of other amino acids

[Reactions]
beta-Alanine <=> 3-Oxopropanoate. beta-Alanine + 2-Oxoglutarate <=> 3-Oxopropanoate + L-Glutamate (R00908, EC 2.6.1.19). Catalysed by 4-aminobutyrate aminotransferase: MSLAZ_1610.
beta-Alanine => D-4'-Phosphopantothenate. ATP + (R)-4-Phosphopantoate + beta-Alanine <=> AMP + Diphosphate + D-4'-Phosphopantothenate (R09379, EC 6.3.2.36). Catalysed by 4-phosphopantoate---beta-alanine ligase: MSLAZ_0768.
L-Aspartate => beta-Alanine. L-Aspartate <=> beta-Alanine + CO2 (R00489, EC 4.1.1.11). Catalysed by tyrosine decarboxylase / aspartate 1-decarboxylase: MSLAZ_3221.

[Compounds on the reference map, across all species]
Acetyl-CoA; L-Aspartate; Malonyl-CoA; beta-Alanine; Propanoyl-CoA; Uracil; L-Histidine; 3-Oxopropanoate; Spermidine; 4-Aminobutanoate; Malonate; Carnosine; 5,6-Dihydrouracil; 4-Aminobutyraldehyde; Spermine; Propynoate; Pantothenate; Propenoyl-CoA; 1,3-Diaminopropane; 3-Hydroxypropanoate; N-Acetyl-beta-alanine; beta-Alanyl-N(pi)-methyl-L-histidine; beta-Alanyl-CoA; 3-Ureidopropionate; D-4'-Phosphopantothenate; Quinolinate; beta-Alanyl-L-arginine; beta-Alanyl-L-lysine; 3-Aminopropanal; 3-Hydroxypropionyl-CoA; beta-Nitropropanoate; 3-Aminopropiononitrile

[Related pathways]
Pyrimidine metabolism; Alanine, aspartate and glutamate metabolism; Arginine and proline metabolism; Propanoate metabolism; Pantothenate and CoA biosynthesis
